Aminoacyl-tRNA biosynthesis in unclassified Oscillibacter (metagenomic species pangenome msp_0435)
Subsystem of Gut microbiome atlas model msp_0435, a genome-scale metabolic model of unclassified Oscillibacter (metagenomic species pangenome msp_0435). It holds 18 reactions.
The model file names no subsystems; reactions are grouped by the subsystem or pathway that their identifiers have in BiGG, VMH, KEGG or MetaCyc, so a group may be only a fragment of its pathway.

- ATP + H+ + L-Tyrosine + tRNA(Tyr) -> PPi + AMP + L-Tyrosyl-tRNA(Tyr) in the cytosol. L-Tyrosine:tRNA(Tyr) ligase (AMP-forming) (EC 6.1.1.1), no gene assigned.
- ATP + L-Alanine + H+ + tRNA(Ala) -> PPi + AMP + L-Alanyl-tRNA in the cytosol. L-Alanine:tRNA(Ala) ligase (AMP-forming) (EC 6.1.1.7), no gene assigned.
- ATP + L-Arginine + H+ + tRNA(Arg) -> PPi + AMP + L-Arginyl-tRNA in the cytosol. L-Arginine:tRNA(Arg) ligase (AMP-forming) (EC 6.1.1.19), no gene assigned.
- ATP + H+ + L-Asparagine + tRNA(Asn) -> PPi + AMP + Asn-tRNA(Asn) in the cytosol. L-Asparagine:tRNA(Asn) ligase (AMP-forming) (EC 6.1.1.22), no gene assigned.
- ATP + H+ + L-Cysteine + tRNA(Cys) -> PPi + AMP + L-Cysteinyl-tRNA(Cys) in the cytosol. L-Cysteine:tRNA(Cys) ligase (AMP-forming) (EC 6.1.1.16), no gene assigned.
- ATP + L-Glutamine + H+ + tRNA(Gln) -> PPi + AMP + Gln-tRNA(Gln) in the cytosol. L-Glutamine:tRNA(Gln) ligase (AMP-forming) (EC 6.1.1.18), no gene assigned.
- ATP + Glycine + H+ + tRNA(Gly) -> PPi + AMP + Glycyl-tRNA(Gly) in the cytosol. Glycine:tRNA(Gly) ligase (AMP-forming) (EC 6.1.1.14), no gene assigned.
- ATP + H+ + L-Histidine + tRNA(His) -> PPi + AMP + L-Histidyl-tRNA(His) in the cytosol. L-Histidine:tRNA(His) ligase (AMP-forming) (EC 6.1.1.21), no gene assigned.
- ATP + H+ + L-Isoleucine + tRNA(Ile) -> PPi + AMP + L-Isoleucyl-tRNA(Ile) in the cytosol. L-Isoleucine:tRNA(Ile) ligase (AMP-forming) (EC 6.1.1.5), no gene assigned.
- ATP + H+ + L-Leucine + tRNA(Leu) -> PPi + AMP + L-Leucyl-tRNA in the cytosol. L-Leucine:tRNA(Leu) ligase (AMP-forming) (EC 6.1.1.4), no gene assigned.
- ATP + L-Methionine + H+ + tRNA(Met) -> PPi + AMP + L-Methionyl-tRNA in the cytosol. L-Methionine:tRNAMet ligase (AMP-forming) (EC 6.1.1.10), no gene assigned.
- ATP + L-Phenylalanine + H+ + tRNA(Phe) -> PPi + AMP + L-Phenylalanyl-tRNA(Phe) in the cytosol. L-Phenylalanine:tRNA(Ala) ligase (AMP-forming) (EC 6.1.1.20), no gene assigned.
- ATP + H+ + L-Proline + tRNA(Pro) -> PPi + AMP + L-Prolyl-tRNA(Pro) in the cytosol. L-Proline:tRNA(Pro) ligase (AMP-forming) (EC 6.1.1.15), no gene assigned.
- ATP + L-Serine + tRNA(Ser) -> PPi + AMP + L-Seryl-tRNA(Ser) in the cytosol. L-Serine:tRNA(Ser) ligase (AMP-forming) (EC 6.1.1.11), no gene assigned.
- ATP + L-Threonine + tRNA(Thr) -> PPi + AMP + L-Threonyl-tRNA(Thr) in the cytosol. L-Threonine:tRNA(Thr) ligase (AMP-forming) (EC 6.1.1.3), no gene assigned.
- ATP + L-Tryptophan + H+ + tRNA(Trp) -> PPi + AMP + L-Tryptophanyl-tRNA(Trp) in the cytosol. L-Tryptophan -tRNA(Trp) ligase (AMP-forming) (EC 6.1.1.2), no gene assigned.
- ATP + H+ + L-Valine + tRNA(Val) -> PPi + AMP + L-Valyl-tRNA(Val) in the cytosol. L-Valine:tRNAVal ligase (AMP-forming) (EC 6.1.1.9), no gene assigned.
- ATP + L-Aspartate + H+ + tRNA(Asp) -> PPi + AMP + L-Aspartyl-tRNA(Asp) in the cytosol. L-Aspartate:tRNA(Asp) ligase (AMP-forming) (EC 6.1.1.12, 6.1.1.23), no gene assigned.